Organism: Marinicauda algicola. Proteins placed by automatic annotation (unreviewed entries).

Member: 3-hydroxyisobutyrate dehydrogenase (EC 1.1.1.31). Genes: mmsB (E5163_13130, A0A4S2GXJ6)
  3-hydroxy-2-methylpropanoate + NAD(+) = 2-methyl-3-oxopropanoate + NADH + H(+) [RHEA:17681]

Pathway: L-valine degradation (amino-acid degradation) in Marinicauda algicola.
